Pantothenate and CoA biosynthesis in Staphylococcus croceilyticus
Subsystem of 319942.14 (emmamglass/ProbioticsAndWomensHealth), a genome-scale metabolic model of Staphylococcus croceilyticus. It holds 14 reactions and 14 genes.
The model file names no subsystems; reactions are grouped by the subsystem or pathway that their identifiers have in BiGG, VMH, KEGG or MetaCyc, so a group may be only a fragment of its pathway.
Gene identifiers with a prefix, such as sha:SH0180, appear to be sequence matches in KEGG and can belong to other species.

- Pantoate + NADP ⇌ 2-Dehydropantoate + NADPH + H+ in the cytosol. (R)-Pantoate:NADP+ 2-oxidoreductase (EC 1.1.1.169), encoded by sha:SH0180 or shh:ShL2_00514.
- H2O + 3-Methyl-2-oxobutanoate + 5-10-Methylenetetrahydrofolate ⇌ Tetrahydrofolate + 2-Dehydropantoate in the cytosol. 3-CH3-2-OXOBUTANOATE-OH-CH3-XFER-RXN (EC 2.1.2.11), encoded by shh:ShL2_00107.
- 2 Pyruvate + H+ → ALCTT + CO2 in the cytosol. Acetolactate Synthase (EC 2.2.1.6), encoded by sha:SH0979 or sha:SH0461 or sha:SH0978.
- NADPH + H+ + ALCTT ⇌ NADP + 2,3-Dihydroxy-isovalerate in the cytosol. 2,3-Dihydroxy-3-Methylbutanoate:Nadp+ Oxidoreductase (Isomerizing) (EC 1.1.1.86), encoded by scap:AYP1020_1244.
- 2,3-Dihydroxy-isovalerate → H2O + 3-Methyl-2-oxobutanoate in the cytosol. 2,3-Dihydroxy-3-methylbutanoate hydro-lyase (EC 4.2.1.9), encoded by shom:EGX58_08350.
- apo-ACP + CoA ⇌ Adenosine 3-5-bisphosphate + ACP in the cytosol. CoA:apo-[acyl-carrier-protein] pantetheinephosphotransferase (EC 2.7.8.-, 2.7.8.7), encoded by shom:EGX58_08235.
- Pantetheine + ATP ⇌ Phosphopantetheine + ADP + H+ in the cytosol. ATP:pantothenate 4'-phosphotransferase (EC 2.7.1.33, 2.7.1.34), encoded by sha:SH0905.
- H2O + Dephospho-CoA ⇌ AMP + 2 H+ + Phosphopantetheine in the cytosol. Dephospho-CoA nucleotidohydrolase (EC 3.6.1.9), encoded by cug:C1N91_03625.
- ATP + Phosphopantetheine → PPi + Dephospho-CoA in the cytosol. Pantetheine-Phosphate Adenylyltransferase (EC 2.7.7.3), encoded by sha:SH1828.
- Dephospho-CoA + ATP → CoA + H+ + ADP in the cytosol. Dephospho-Coa Kinase (EC 2.7.1.24), encoded by sha:SH1236.
- ATP + PAN ⇌ ADP + H+ + 4-phosphopantothenate in the cytosol. ATP:pantothenate 4'-phosphotransferase (EC 2.7.1.33), encoded by sha:SH0905.
- 4-phosphopantothenate + CTP + L-Cysteine → PPi + CMP + 2 H+ + (R)-4'-Phosphopantothenoyl-L-cysteine in the cytosol. (R)-4'-Phosphopantothenate:L-Cysteine Ligase (EC 6.3.2.5), encoded by sha:SH1703.
- (R)-4'-Phosphopantothenoyl-L-cysteine + H+ → Phosphopantetheine + CO2 in the cytosol. N-[(R)-4'-Phosphopantothenoyl]-L-cysteine carboxy-lyase (EC 4.1.1.36), encoded by sha:SH1703.
- N-Pantothenoylcysteine + ATP ⇌ ADP + H+ + (R)-4'-Phosphopantothenoyl-L-cysteine in the cytosol. ATP:pantothenate 4'-phosphotransferase (EC 2.7.1.33), encoded by sha:SH0905.